# Cellular respiration > oxidative phosphorylation > cytochrome c oxidase complex > core components > component COX3

Organism: Oryza sativa Japonica Group
Source: MapMan bin assignment (MapMan store resource 541)

Genes assigned to this bin (1):
- q8hcr6|q8hcr6_orysj

Identifier: 2.4.5.1.3
Parent bin: Cellular respiration > oxidative phosphorylation > cytochrome c oxidase complex > core components
